Pathway: Glyoxylate and dicarboxylate metabolism - Microcaecilia unicolor
KEGG pathway muo00630
Organism: Microcaecilia unicolor (Eukaryotes > Animals > Amphibians > Gymnophiona)
Derived from the reference map by orthology, which does not show that the pathway is active here.
Class: Metabolism > Carbohydrate metabolism

Propanoyl-CoA metabolism, propanoyl-CoA => succinyl-CoA (module M00741, complete in this genome)
1) Propanoyl-CoA => (S)-Methylmalonyl-CoA. ATP + Propanoyl-CoA + HCO3- <=> ADP + Orthophosphate + (S)-Methylmalonyl-CoA (R01859, EC 6.4.1.3). Catalysed by propionyl-CoA carboxylase alpha subunit: PCCA (115469063); propionyl-CoA carboxylase beta subunit: PCCB (115478521).
2) (S)-Methylmalonyl-CoA => (R)-Methylmalonyl-CoA. (R)-Methylmalonyl-CoA <=> (S)-Methylmalonyl-CoA (R02765, EC 5.1.99.1). Catalysed by methylmalonyl-CoA/ethylmalonyl-CoA epimerase: MCEE (115458711).
3) (R)-Methylmalonyl-CoA <=> Succinyl-CoA (R00833, EC 5.4.99.2). Catalysed by methylmalonyl-CoA mutase: MMUT (115467076).

Photorespiration (module M00532, partly present)
1) D-Ribulose 1,5-bisphosphate => 2-Phosphoglycolate + 3-Phospho-D-glycerate. Reaction R03140. No gene is listed for this step.
2) 2-Phosphoglycolate => Glycolate. 2-Phosphoglycolate + H2O <=> Glycolate + Orthophosphate (R01334, EC 3.1.3.18). Catalysed by phosphoglycolate phosphatase: PGP (115476009).
3) Glycolate + Oxygen <=> Glyoxylate + Hydrogen peroxide (R00475, EC 1.1.3.15). Catalysed by (S)-2-hydroxy-acid oxidase: HAO1 (115465666), HAO2 (115470659).
4) Hydrogen peroxide => Oxygen. 2 Hydrogen peroxide <=> Oxygen + 2 H2O (R00009, EC 1.11.1.6). Catalysed by catalase: 115468786, 115468787, 115468788, 115468789.
5) From the product of step 3: Glyoxylate + L-Glutamate => 2-Oxoglutarate + Glycine. Glycine + 2-Oxoglutarate <=> Glyoxylate + L-Glutamate (R00372, EC 2.6.1.44). Catalysed by alanine-glyoxylate transaminase / (R)-3-amino-2-methylpropionate-pyruvate transaminase: AGXT2 (115462930); alanine-glyoxylate transaminase / serine-glyoxylate transaminase / serine-pyruvate transaminase: AGXT (115478497).
  Alternative to step 5: Glyoxylate => Glycine. L-Alanine + Glyoxylate <=> Pyruvate + Glycine (R00369, EC 2.6.1.44). Catalysed by alanine-glyoxylate transaminase / (R)-3-amino-2-methylpropionate-pyruvate transaminase: AGXT2; alanine-glyoxylate transaminase / serine-glyoxylate transaminase / serine-pyruvate transaminase: AGXT.
6) Glycine => L-Serine. 5,10-Methylenetetrahydrofolate + Glycine + H2O <=> Tetrahydrofolate + L-Serine (R00945, EC 2.1.2.1). Catalysed by glycine hydroxymethyltransferase: SHMT2 (115465855), SHMT1 (115476745).
7) L-Serine + Glyoxylate <=> Hydroxypyruvate + Glycine (R00588, EC 2.6.1.45). Catalysed by alanine-glyoxylate transaminase / serine-glyoxylate transaminase / serine-pyruvate transaminase: AGXT.
8) Hydroxypyruvate => D-Glycerate. D-Glycerate + NAD+ <=> Hydroxypyruvate + NADH + H+ (R01388, EC 1.1.1.81). Catalysed by glyoxylate/hydroxypyruvate reductase: 115463657, GRHPR (115463658). Alternatively: D-Glycerate + NADP+ <=> Hydroxypyruvate + NADPH + H+ (R01392, EC 1.1.1.79, 1.1.1.81). Catalysed by glyoxylate/hydroxypyruvate reductase: 115463657, GRHPR.
9) D-Glycerate => 3-Phospho-D-glycerate. Reaction R01514. No gene is listed for this step.
10) From the product of step 7: Glycine => Ammonia. Glycine + Tetrahydrofolate + NAD+ <=> 5,10-Methylenetetrahydrofolate + Ammonia + CO2 + NADH + H+ (R01221, EC 1.4.1.27). Catalysed by glycine cleavage system P protein (glycine dehydrogenase): GLDC (115463357); dihydrolipoyl dehydrogenase: DLD (115478531); glycine cleavage system T protein (aminomethyltransferase): AMT (115471735); glycine cleavage system H protein: GCSH (115470899).

Glyoxylate cycle (module M00012, partly present)
1) Acetyl-CoA + Oxaloacetate <=> Citrate. Citrate + CoA <=> Acetyl-CoA + H2O + Oxaloacetate (R00351, EC 2.3.3.1). Catalysed by citrate synthase: CS (115465917).
2) Citrate <=> cis-Aconitate. Citrate <=> cis-Aconitate + H2O (R01325, EC 4.2.1.3). Catalysed by aconitate hydratase: ACO1 (115463578), ACO2 (115474720).
3) cis-Aconitate <=> Isocitrate. Isocitrate <=> cis-Aconitate + H2O (R01900, EC 4.2.1.3). Catalysed by aconitate hydratase: ACO1, ACO2.
4) Isocitrate => Glyoxylate. Reaction R00479. No gene is listed for this step.
5) Acetyl-CoA + Glyoxylate => (S)-Malate. Reaction R00472 or R00473 then R10612. No gene is listed for this step.
6) (S)-Malate <=> Oxaloacetate. (S)-Malate + NAD+ <=> Oxaloacetate + NADH + H+ (R00342, EC 1.1.1.37). Catalysed by malate dehydrogenase: MDH1 (115465585); malate dehydrogenase: MDH2 (115456679).

Further reactions
  Acetyl-CoA => Acetoacetyl-CoA. 2 Acetyl-CoA <=> CoA + Acetoacetyl-CoA (R00238, EC 2.3.1.9). Catalysed by acetyl-CoA C-acetyltransferase: ACAT2 (115466846), ACAT1 (115468502).
  (2S)-Ethylmalonyl-CoA <=> (2R)-Ethylmalonyl-CoA (R09979, EC 5.1.99.1). Catalysed by methylmalonyl-CoA/ethylmalonyl-CoA epimerase: MCEE.
  Glycolate <=> Glyoxylate. Glycolate + NADP+ <=> Glyoxylate + NADPH + H+ (R00465, EC 1.1.1.79). Catalysed by glyoxylate/hydroxypyruvate reductase: 115463657, GRHPR.
  L-Glutamate => L-Glutamine. ATP + L-Glutamate + Ammonia <=> ADP + Orthophosphate + L-Glutamine (R00253, EC 6.3.1.2). Catalysed by glutamine synthetase: 115472713, 115473324, 115473325.
  Hydroxypyruvate <=> 2-Hydroxy-3-oxopropanoate (R01394, EC 5.3.1.22). Catalysed by hydroxypyruvate isomerase: HYI (115472215).
  D-Glycerate => 2-Phospho-D-glycerate. D-Glycerate + ATP <=> 2-Phospho-D-glycerate + ADP (R08572, EC 2.7.1.165). Catalysed by glycerate 2-kinase: GLYCTK (115471606).
  Acetate => Acetyl-CoA. ATP + Acetate + CoA <=> AMP + Diphosphate + Acetyl-CoA (R00235, EC 6.2.1.1). Catalysed by acetyl-CoA synthetase: ACSS1 (115465642), ACSS2 (115476215), 115476782.
  4-Hydroxy-2-oxoglutarate <=> Pyruvate + Glyoxylate (R00470, EC 4.1.3.16). Catalysed by 4-hydroxy-2-oxoglutarate aldolase: 115459261, HOGA1 (115470032).
  N-Formylderivatives => Formate. L-Formylkynurenine + H2O <=> Formate + L-Kynurenine (R01959, EC 3.5.1.9). Catalysed by arylformamidase: 115473577.

Modules complete in this genome
  Propanoyl-CoA metabolism, propanoyl-CoA => succinyl-CoA (M00741)
  Glycine cleavage system (M00621)
